A KEGG organism pathway
Organism: Novosphingobium decolorationis (Prokaryotes > Bacteria > Alphaproteobacteria > Novosphingobium)
Derived from the reference map by orthology, which does not show that the pathway is active here.
Only part of this genome's gene assignments is listed here.

Reactions
- 4-Hydroxyphenacyl alcohol => 4-Hydroxybenzoate. 4-Hydroxyphenacyl alcohol + Oxygen <=> 4-Hydroxybenzoate + Formate (R01305, EC 1.13.11.41). Catalysed by 2,4'-dihydroxyacetophenone dioxygenase: HT578_13520, HT578_13525.

This pathway is Bisphenol degradation - Novosphingobium decolorationis.
KEGG pathway ndr00363
Class: Metabolism > Xenobiotics biodegradation and metabolism
